Pathway: Signaling pathways regulating pluripotency of stem cells - Hipposideros armiger (great roundleaf bat)
KEGG pathway hai04550
Organism: Hipposideros armiger (great roundleaf bat) (Eukaryotes > Animals > Mammals > Chiroptera)
Derived from the reference map by orthology, which does not show that the pathway is active here.
Class: Cellular Processes > Cellular community - eukaryotes

Pluripotent stem cells (PSCs) are basic cells with an indefinite self-renewal capacity and the potential to generate all the cell types of the three germinal layers. The types of PSCs known to date include embryonic stem (ES) and induced pluripotent stem (iPS) cells. ES cells are derived from the inner cell mass (ICM) of blastocyst-stage embryos. iPS cells are generated by reprogramming somatic cells back to pluripotent state with defined reprogramming factors, Oct4, Sox2, Klf4 and c-Myc (also known as Yamanaka factors). PSCs including ES cells and iPS cells are categorized into two groups by their morphology, gene expression profile and external signal dependence. Conventional mouse-type ES/iPS cells are called 'naive state' cells. They are mainly maintained under the control of LIF and BMP signaling. On the other hand, human-type ES/iPS cells, which are in need of Activin and FGF signaling, are termed 'primed state'. However, these signaling pathways converge towards the activation of a core transcriptional network that is similar in both groups and involves OCt4, Nanog and Sox2. The three transcription factors and their downstream target genes coordinately promote self-renewal and pluripotency.

## Interactions and regulation (reference wiring, genes placed by orthology)
- LIF activates LIFR/IL6ST.
- LIFR/IL6ST activates JAK1/JAK2/JAK3, GRB2 and PIK3CA group (PIK3CA, PIK3CD, PIK3CB, PIK3R3, PIK3R2, PIK3R1).
- PIK3CA group indirectly activates AKT2 group (AKT2, AKT1, AKT3, 109385878 [AKT]).
- GRB2 indirectly activates MAP2K1/MAP2K2.
- MAP2K1/MAP2K2 activates MAPK3/MAPK1 by phosphorylation.
- MAPK3/MAPK1 inhibits TBX3.
- TBX3 induces expression of NANOG.
- NANOG induces expression of POU5F1.
- POU5F1 induces expression of SOX2.
- SOX2 induces expression of NANOG.
- JAK1/JAK2/JAK3 activates STAT3.
- STAT3 induces expression of KLF4 and MYC.
- KLF4 induces expression of SOX2.
- INHBA group (INHBA, INHBB, INHBC, INHBE) activates ACVR1B group (ACVR1B, ACVR1C, ACVR2A, ACVR2B).
- ACVR1B group activates SMAD2/SMAD3.
- NODAL activates ACVR1B group.
- BMP4 activates BMPR1A group (BMPR1A, BMPR1B, ACVR1, BMPR2).
- BMPR1A group activates SMAD1/SMAD5/SMAD9.
- BMPR1A group indirectly inhibits MAPK3/MAPK1 and MAPK14 group (MAPK14, MAPK13, MAPK12, MAPK11).
- SMAD1/SMAD5/SMAD9 induces expression of DUSP9 and ID1 group (ID1, ID2, ID3, ID4).
- SMAD1/SMAD5/SMAD9 binds SMAD4.
- DUSP9 inhibits MAPK3/MAPK1.
- WNT1 group (WNT1, WNT2, WNT2B, WNT3A, WNT3, WNT4, WNT5B, WNT5A, WNT6, WNT7B, WNT7A, WNT8B, WNT8A, WNT9B, WNT9A, WNT10A, WNT10B, WNT11, WNT16) activates FZD2 group (FZD2, FZD3, FZD4, FZD5, FZD6, FZD7, FZD1, FZD9, FZD10).
- FZD2 group activates DVL3/DVL1/DVL2.
- DVL3/DVL1/DVL2 inhibits GSK3B.
- GSK3B inhibits CTNNB1 by phosphorylation.
- CTNNB1 inhibits TCF3.
- TCF3 represses expression of ESRRB.
- The complex of APC2/APC + AXIN1/AXIN2 + CTNNB1 activates TCF7.
- SMAD2/SMAD3 binds SMAD4.
- FGF2 activates FGFR1 group (FGFR1, FGFR2, FGFR3, FGFR4).
- FGFR1 group activates HRAS group (HRAS, KRAS, NRAS, 109385150 [HRAS]) and PIK3CA group.
- HRAS group activates RAF1.
- RAF1 activates MAP2K1/MAP2K2 by phosphorylation.
- IGF1 activates IGF1R.
- IGF1R activates PIK3CA group.
- WNT1 group activates FZD2 group.
- GSK3B inhibits MYC by phosphorylation.

## Genes
- WNT2 (109389334): protein Wnt-2 [K00182]
- WNT2B (109391554): protein Wnt-2b isoform X1 [K00182]
- WNT3A (109377253): protein Wnt-3a [K00312]
- WNT3 (109380253): proto-oncogene Wnt-3 isoform X1 [K00312]
- WNT4 (109396735): protein Wnt-4 [K00408]
- WNT5B (109388973): protein Wnt-5b [K00444]
- WNT5A (109389090): protein Wnt-5a isoform X1 [K00444]
- WNT6 (109380535): protein Wnt-6 isoform X1 [K00445]
- WNT7B (109387605): protein Wnt-7b isoform X1 [K00572]
- WNT7A (109390460): protein Wnt-7a isoform X1 [K00572]
- WNT8B (109379609): protein Wnt-8b [K00714]
- WNT8A (109392505): protein Wnt-8a isoform X1 [K00714]
- PIK3CA (109372681): phosphatidylinositol 4,5-bisphosphate 3-kinase catalytic subunit alpha isoform isoform X1 [K00922; EC 2.7.1.153]
- PIK3CD (109381238): phosphatidylinositol 4,5-bisphosphate 3-kinase catalytic subunit delta isoform [K00922; EC 2.7.1.153]
- PIK3CB (109394108): phosphatidylinositol 4,5-bisphosphate 3-kinase catalytic subunit beta isoform [K00922; EC 2.7.1.153]
- WNT9B (109380276): protein Wnt-9b [K01064]
- WNT9A (109392784): protein Wnt-9a isoform X1 [K01064]
- WNT10A (109380555): protein Wnt-10a [K01357]
- WNT10B (109393213): protein Wnt-10b [K01357]
- WNT11 (109386296): protein Wnt-11 [K01384]
- WNT16 (109371280): protein Wnt-16 [K01558]
- APC2 (109390647): adenomatous polyposis coli protein 2 isoform X1 [K02085]
- APC (109391522): adenomatous polyposis coli protein [K02085]
- CTNNB1 (109377341): catenin beta-1 [K02105]
- AXIN1 (109385980): axin-1 isoform X1 [K02157]
- FZD2 (109394953): frizzled-2 [K02235]
- FZD3 (109379491): frizzled-3 isoform X1 [K02329]
- DVL3 (109371312): segment polarity protein dishevelled homolog DVL-3 isoform X1 [K02353]
- DVL1 (109391189): segment polarity protein dishevelled homolog DVL-1 isoform X1 [K02353]
- DVL2 (109394615): segment polarity protein dishevelled homolog DVL-2 isoform X1 [K02353]
- FZD4 (109383276): frizzled-4 [K02354]
- FZD5 (109388314): frizzled-5 [K02375]
- FZD6 (109376300): frizzled-6 [K02376]
- FZD7 (109379180): frizzled-7 [K02432]
- FZD1 (109395312): frizzled-1 [K02432]
- TCF7 (109382635): transcription factor 7 isoform X1 [K02620]
- PIK3R3 (109373811): phosphatidylinositol 3-kinase regulatory subunit gamma isoform X1 [K02649]
- PIK3R2 (109382484): phosphatidylinositol 3-kinase regulatory subunit beta [K02649]
- PIK3R1 (109395865): phosphatidylinositol 3-kinase regulatory subunit alpha isoform X1 [K02649]
- HRAS (109375639): GTPase HRas isoform X1 [K02833]
- 109385150: GTPase HRas-like [K02833]
- FZD9 (109384984): frizzled-9 [K02842]
- FZD10 (109396791): frizzled-10 [K02842]
- GSK3B (109388396): glycogen synthase kinase-3 beta isoform X1 [K03083; EC 2.7.11.26]
- WNT1 (109393219): proto-oncogene Wnt-1 [K03209]
- FGFR1 (109373149): fibroblast growth factor receptor 1 isoform X1 [K04362; EC 2.7.10.1]
- GRB2 (109383688): growth factor receptor-bound protein 2 isoform X1 [K04364]
- RAF1 (109384548): RAF proto-oncogene serine/threonine-protein kinase isoform X1 [K04366; EC 2.7.11.1]
- MAP2K1 (109385252): dual specificity mitogen-activated protein kinase kinase 1 isoform X1 [K04368; EC 2.7.12.2]
- MAP2K2 (109388626): dual specificity mitogen-activated protein kinase kinase 2 [K04369; EC 2.7.12.2]
- MAPK3 (109385803): mitogen-activated protein kinase 3 isoform X1 [K04371; EC 2.7.11.24]
- MAPK1 (109394900): mitogen-activated protein kinase 1 [K04371; EC 2.7.11.24]
- MYC (109383211): myc proto-oncogene protein [K04377]
- AXIN2 (109380327): axin-2 isoform X1 [K04385]
- MAPK14 (109395979): mitogen-activated protein kinase 14 isoform X1 [K04441; EC 2.7.11.24]
- MAPK13 (109395980): mitogen-activated protein kinase 13 isoform X1 [K04441; EC 2.7.11.24]
- MAPK12 (109396629): mitogen-activated protein kinase 12 isoform X1 [K04441; EC 2.7.11.24]
- MAPK11 (109396630): mitogen-activated protein kinase 11 isoform X1 [K04441; EC 2.7.11.24]
- JAK2 (109384506): tyrosine-protein kinase JAK2 isoform X1 [K04447; EC 2.7.10.2]
- AKT2 (109374859): RAC-beta serine/threonine-protein kinase [K04456; EC 2.7.11.1]
- AKT1 (109381083): RAC-alpha serine/threonine-protein kinase [K04456; EC 2.7.11.1]
- AKT3 (109385353): RAC-gamma serine/threonine-protein kinase isoform X1 [K04456; EC 2.7.11.1]
- 109385878: RAC-beta serine/threonine-protein kinase-like isoform X1 [K04456; EC 2.7.11.1]
- SMAD2 (109388212): mothers against decapentaplegic homolog 2 isoform X1 [K04500]
- SMAD4 (109373579): mothers against decapentaplegic homolog 4 [K04501]
- BMP4 (109384420): bone morphogenetic protein 4 [K04662]
- NODAL (109371953): nodal homolog isoform X1 [K04666]
- INHBA (109373347): inhibin beta A chain [K04667]
- ACVR2A (109388998): activin receptor type-2A isoform X1 [K04670; EC 2.7.11.30]
- BMPR2 (109379244): bone morphogenetic protein receptor type-2 [K04671; EC 2.7.11.30]
- BMPR1A (109392203): bone morphogenetic protein receptor type-1A [K04673; EC 2.7.11.30]
- ACVR1 (109379868): activin receptor type-1 [K04675; EC 2.7.11.30]
- SMAD1 (109393116): mothers against decapentaplegic homolog 1 [K04676]
- ID1 (109384459): DNA-binding protein inhibitor ID-1 [K04680]
- STAT3 (109395763): signal transducer and activator of transcription 3 isoform X1 [K04692]
- LIFR (109387058): leukemia inhibitory factor receptor [K05058]
- IL6ST (109382150): interleukin-6 receptor subunit beta [K05060]
- IGF1R (109380372): insulin-like growth factor 1 receptor [K05087; EC 2.7.10.1]
- FGFR2 (109383003): fibroblast growth factor receptor 2 isoform X1 [K05093; EC 2.7.10.1]
- FGFR3 (109390958): fibroblast growth factor receptor 3 isoform X1 [K05094; EC 2.7.10.1]
- FGFR4 (109389796): fibroblast growth factor receptor 4 isoform X1 [K05095; EC 2.7.10.1]
- LIF (109383033): leukemia inhibitory factor [K05419]
- IGF1 (109387785): insulin-like growth factor I isoform X1 [K05459]
- KRAS (109389264): GTPase KRas isoform X1 [K07827]
- NRAS (109377015): GTPase NRas [K07828]
- ONECUT1 (109395014): hepatocyte nuclear factor 6 [K08026]
- PAX6 (109381119): paired box protein Pax-6 isoform X1 [K08031]
- ESRRB (109381603): LOW QUALITY PROTEIN: steroid hormone receptor ERR2 [K08553]
- TCF3 (109390608): transcription factor E2-alpha isoform X1 [K09063]
- HAND1 (109390797): heart- and neural crest derivatives-expressed protein 1 isoform X1 [K09071]
- NEUROG1 (109382622): neurogenin-1 [K09081]
- REST (109394382): RE1-silencing transcription factor [K09222]
- HOXD1 (109375500): homeobox protein Hox-D1 [K09301]
- HOXB1 (109380744): homeobox protein Hox-B1 [K09301]
- HOXA1 (109381316): homeobox protein Hox-A1 isoform X1 [K09301]
- OTX1 (109379476): homeobox protein OTX1 [K09326]
- HESX1 (109389083): homeobox expressed in ES cells 1 [K09354]
- POU5F1 (109376090): POU domain, class 5, transcription factor 1 isoform X1 [K09367]
- ISL1 (109382111): insulin gene enhancer protein ISL-1 isoform X1 [K09370]
- ZFHX3 (109389141): zinc finger homeobox protein 3 [K09378]
- NANOG (109372733): homeobox protein NANOG [K10164]
- TBX3 (109382276): T-box transcription factor TBX3 isoform X1 [K10177]
- RIF1 (109384873): telomere-associated protein RIF1 [K11138]
- JAK1 (109384938): tyrosine-protein kinase JAK1 [K11217; EC 2.7.10.2]
- JAK3 (109382346): tyrosine-protein kinase JAK3 [K11218; EC 2.7.10.2]
- KAT6A (109386262): histone acetyltransferase KAT6A [K11305; EC 2.3.1.48]
- SETDB1 (109372277): histone-lysine N-methyltransferase SETDB1 [K11421; EC 2.1.1.366]
- BMI1 (109394756): polycomb complex protein BMI-1 [K11459]
- PCGF2 (109380652): polycomb group RING finger protein 2 [K11460]
- PCGF6 (109379664): polycomb group RING finger protein 6 [K11470]
- JARID2 (109393184): protein Jumonji [K11478]
- PCGF1 (109371184): polycomb group RING finger protein 1 [K11487]
- PCGF3 (109390940): polycomb group RING finger protein 3 [K11488]
- PCGF5 (109380946): polycomb group RING finger protein 5 [K11489]
- ACVR1B (109371428): activin receptor type-1B isoform X1 [K13567; EC 2.7.11.30]
- ACVR1C (109379832): activin receptor type-1C isoform X1 [K13568; EC 2.7.11.30]
- BMPR1B (109385323): bone morphogenetic protein receptor type-1B isoform X1 [K13578; EC 2.7.11.30]
- ACVR2B (109393492): activin receptor type-2B isoform X1 [K13596; EC 2.7.11.30]
- SMARCAD1 (109385335): SWI/SNF-related matrix-associated actin-dependent regulator of chromatin subfamily A containing DEAD/H box 1 [K14439; EC 5.6.2.-]
- MEIS1 (109379171): homeobox protein Meis1 isoform X1 [K15613]
- SMAD5 (109382613): mothers against decapentaplegic homolog 5 [K16790]
- SMAD9 (109388474): mothers against decapentaplegic homolog 9 [K16791]
- SOX2 (109371444): transcription factor SOX-2 [K16796]
- ID2 (109372307): DNA-binding protein inhibitor ID-2 [K17693]
- ID3 (109386715): DNA-binding protein inhibitor ID-3 [K17694]
- ID4 (109381622): DNA-binding protein inhibitor ID-4 [K17695]
- KLF4 (109379268): Krueppel-like factor 4 isoform X1 [K17846]
- MYF5 (109377549): myogenic factor 5 [K18484]
- ZIC3 (109388666): zinc finger protein ZIC 3 isoform X1 [K18487]
- DLX5 (109393136): homeobox protein DLX-5 [K18489]
- LHX5 (109382215): LIM/homeobox protein Lhx5 [K18493]
- FGF2 (109374154): fibroblast growth factor 2 [K18497]
- DUSP9 (109394319): dual specificity protein phosphatase 9 [K18498; EC 3.1.3.16, 3.1.3.48]
- SKIL (109383477): ski-like protein [K18499]
- INHBB (109396680): inhibin beta B chain [K22687]
- INHBC (109390735): inhibin beta C chain [K22688]
- INHBE (109390736): inhibin beta E chain [K22689]
- SMAD3 (109385242): mothers against decapentaplegic homolog 3 [K23605]
